Ureide biosynthesis

Organism: Oryza nivara
Source: Plant Reactome R-ONI-1119407; GO: ureide biosynthetic process (GO:0010137)

Inferred computationally, by protein orthology, from the curated rice pathway; names of forms and residue numbers follow that pathway's proteins.

Part of: Nucleotide metabolism

Steps, following the curated links (steps without a link are placed after those that make their inputs):

1. Xanthine dehydrogenase
Reaction: H2O + NAD+ [cytosol] + xanthine [cytosol] => H+ [cytosol] + NADH [cytosol] + urate [cytosol]
Enzyme or catalyst: ONIVA10G14210 [cytosol], xanthine dehydrogenase activity (EC 1.17.1.4)
Where:
  xanthine = 9H-xanthine
  urate = 7,9-dihydro-1H-purine-2,6,8(3H)-trione
Followed by: step 2

2. Urate oxidase
Reaction: H2O + O2 + urate [peroxisomal matrix] => 5-hydroxyisouric acid [peroxisomal matrix] + H2O2 [peroxisomal matrix]
Enzyme or catalyst: ONIVA01G43030 [peroxisomal matrix], urate oxidase activity (EC 1.7.3.3)
Followed by: step 3

3. Hydroxyisourate hydrolase
Reaction: H2O + 5-hydroxyisouric acid [peroxisomal matrix] => 5-hydroxy-2-oxo-4-ureido-2,5-dihydro-1H imidazole-5-carboxylate [peroxisomal matrix]
Enzyme or catalyst: ONIVA03G21740 [peroxisomal matrix], hydroxyisourate hydrolase activity (EC 3.5.2.17)

4. IMP dehydrogenase
Reaction: H2O + NAD+ [plastid stroma] + IMP [plastid stroma] => NADH [plastid stroma] + XMP [plastid stroma]
Enzyme or catalyst: CBS domain containing protein [plastid], IMP dehydrogenase activity (EC 1.1.1.205)
Where:
  XMP = 5'-xanthylate(2-)
  CBS domain containing protein = any of ONIVA01G50810, ONIVA12G03900, ONIVA11G04460

5. IMP dehydrogenase
Reaction: H2O + NAD+ [peroxisomal matrix] + IMP [peroxisomal matrix] => NADH [peroxisomal matrix] + XMP [peroxisomal matrix]
Enzyme or catalyst: ONIVA10G12680 [peroxisomal matrix], IMP dehydrogenase activity (EC 1.1.1.205)

Participating genes (7): ONIVA01G43030, ONIVA01G50810, ONIVA03G21740, ONIVA10G12680, ONIVA10G14210, ONIVA11G04460, ONIVA12G03900